Organism: Sphingobium wenxiniae. Proteins placed by automatic annotation (unreviewed entries).

Sub-pathway: acetoacetate and fumarate from L-phenylalanine
Step 1 of 6: phenylalanine 4-monooxygenase (EC 1.14.16.1). Genes: ATN00_04025 (A0A0S3F3S1), IQ35_02601 (A0A562KB93)
  (6R)-L-erythro-5,6,7,8-tetrahydrobiopterin + L-phenylalanine + O2 = (4aS,6R)-4a-hydroxy-L-erythro-5,6,7,8-tetrahydrobiopterin + L-tyrosine [RHEA:20273]

Not placed at a step:
Other members. Genes: ATN00_06425 (A0A0S3EX48), IQ35_02325 (A0A562KDB7)

Pathway: L-phenylalanine degradation (amino-acid degradation) in Sphingobium wenxiniae.
